Transport in Yangia pacifica DSM 26894
Subsystem of EMBL GEMs Yangia pacifica DSM 26894, a genome-scale metabolic model of Yangia pacifica DSM 26894. It holds 86 reactions and 134 genes.
The model file names no subsystems; reactions are grouped by the subsystem or pathway that their identifiers have in BiGG, VMH, KEGG or MetaCyc, so a group may be only a fragment of its pathway.

1. 3  AMP transport inout via proton symport
   3'-AMP [extracellular space] + H+ [extracellular space] ⇌ H+ [cytosol] + 3'-AMP [cytosol]

2. 3  CMP transport in via proton symport
   3'-cmp [extracellular space] + H+ [extracellular space] ⇌ H+ [cytosol] + 3'-cmp [cytosol]

3. Guanosine 3  phsophate transport inout via proton symport
   3'-GMP [extracellular space] + H+ [extracellular space] ⇌ H+ [cytosol] + 3'-GMP [cytosol]

4. 3  UMP transport in via proton symport
   3'-UMP [extracellular space] + H+ [extracellular space] ⇌ H+ [cytosol] + 3'-UMP [cytosol]

5. L arabinitol transport via passive diffusion
   L Arabinitol [extracellular space] ⇌ L Arabinitol [cytosol]

6. L-alanine transport via ABC system
   ATP [cytosol] + H2O [cytosol] + L-Alanine [extracellular space] → ADP [cytosol] + L-Alanine [cytosol] + H+ [cytosol] + Phosphate [cytosol]
   Genes: WP_092422316.1 and WP_092428255.1 and WP_092429065.1 and WP_092430885.1 and WP_092430891.1

7. L-arabinose transport via proton symport
   L-Arabinose [extracellular space] + H+ [extracellular space] ⇌ L-Arabinose [cytosol] + H+ [cytosol]
   Genes: WP_092430574.1

8. Butanesulfonate transport via ABC system
   ATP [cytosol] + H2O [cytosol] + Butanesulfonate [extracellular space] → ADP [cytosol] + H+ [cytosol] + Phosphate [cytosol] + Butanesulfonate [cytosol]
   Genes: WP_092419081.1 and WP_092424288.1 and WP_092426866.1

9. Cadminum transport out via antiport
   Cadmium [cytosol] + H+ [extracellular space] + Potassium [extracellular space] → H+ [cytosol] + Potassium [cytosol] + Cadmium [extracellular space]
   Genes: WP_092425443.1

10. Choline transport via ABC system
   ATP [cytosol] + H2O [cytosol] + Choline [extracellular space] → ADP [cytosol] + Choline [cytosol] + H+ [cytosol] + Phosphate [cytosol]
   Genes: WP_092424991.1 and WP_092424994.1 and WP_092424996.1 and WP_092425504.1

11. Choline sulfate transport in via ABC system
   ATP [cytosol] + H2O [cytosol] + Choline sulfate [extracellular space] → ADP [cytosol] + H+ [cytosol] + Phosphate [cytosol] + Choline sulfate [cytosol]

12. Copper export via ATPase, EC 3.6.3.4
   ATP [cytosol] + Cu2+ [cytosol] + H2O [cytosol] → ADP [cytosol] + H+ [cytosol] + Phosphate [cytosol] + Cu2+ [extracellular space]
   Genes: WP_092423315.1

13. D-alanine transport via proton symport
   D-Alanine [extracellular space] + H+ [extracellular space] ⇌ D-Alanine [cytosol] + H+ [cytosol]
   Genes: WP_092425778.1

14. Dodecanoate transport via proton symport
   Dodecanoate (n-C12:0) [periplasm] + H+ [periplasm] → Dodecanoate (n-C12:0) [cytosol] + H+ [cytosol]
   Genes: WP_092420447.1

15. Dextrin transport in via proton symport
   H+ [extracellular space] + Dextrin [extracellular space] → H+ [cytosol] + Dextrin [cytosol]

16. D-serine transport via proton symport
   H+ [extracellular space] + D-Serine [extracellular space] ⇌ H+ [cytosol] + D-Serine [cytosol]
   Genes: WP_092425778.1

17. Ethanesulfonate transport via ABC system
   ATP [cytosol] + H2O [cytosol] + Ethanesulfonate [extracellular space] → ADP [cytosol] + H+ [cytosol] + Phosphate [cytosol] + Ethanesulfonate [cytosol]
   Genes: WP_092419081.1 and WP_092424288.1 and WP_092426866.1

18. Iron (II) transport via ABC system
   ATP [cytosol] + H2O [cytosol] + Fe2+ [extracellular space] → ADP [cytosol] + Fe2+ [cytosol] + H+ [cytosol] + Phosphate [cytosol]
   Genes: WP_092426391.1 or (WP_092424751.1 and WP_092427407.1 and WP_092429277.1)

19. D-fructose transport via PEP:Pyr PTS
   Phosphoenolpyruvate [cytosol] + D-Fructose [extracellular space] → D-Fructose 1-phosphate [cytosol] + Pyruvate [cytosol]
   Genes: WP_092423538.1

20. Fumarate reversible transport via symport
   Fumarate [extracellular space] + H+ [extracellular space] ⇌ Fumarate [cytosol] + H+ [cytosol]
   Genes: WP_092425732.1

21. D-galactonate transport via proton symport, reversible
   D-Galactonate [extracellular space] + H+ [extracellular space] ⇌ D-Galactonate [cytosol] + H+ [cytosol]

22. Galactitol transport via PEP:Pyr PTS
   Phosphoenolpyruvate [cytosol] + Galactitol [extracellular space] → Galactitol 1-phosphate [cytosol] + Pyruvate [cytosol]

23. D-glucose transport via ABC system, EC 3.6.3.17
   ATP [cytosol] + H2O [cytosol] + D-Glucose [extracellular space] → ADP [cytosol] + D-Glucose [cytosol] + H+ [cytosol] + Phosphate [cytosol]
   Genes: WP_092427093.1 and WP_092427096.1 and WP_092428965.1

24. L-glutamine transport via ABC system, EC 3.6.3.21
   ATP [cytosol] + H2O [cytosol] + L-Glutamine [extracellular space] → ADP [cytosol] + L-Glutamine [cytosol] + H+ [cytosol] + Phosphate [cytosol]
   Genes: (WP_092419488.1 and WP_092430222.1 and WP_092430309.1) or (WP_092422887.1 and WP_092427296.1 and WP_092428167.1) or (WP_092423513.1 and WP_092428181.1 and WP_092428185.1)

25. L-glutamate transport via ABC system, EC 3.6.3.21
   ATP [cytosol] + H2O [cytosol] + L-Glutamate [extracellular space] → ADP [cytosol] + L-Glutamate [cytosol] + H+ [cytosol] + Phosphate [cytosol]
   Genes: WP_092423513.1 and WP_092427296.1

26. L glutamate transport via proton symport  reversible
   L-Glutamate [extracellular space] + H+ [extracellular space] ⇌ L-Glutamate [cytosol] + H+ [cytosol]
   Genes: WP_092425732.1

27. Na+/glutamate symport
   L-Glutamate [extracellular space] + Sodium [extracellular space] → L-Glutamate [cytosol] + Sodium [cytosol]
   Genes: WP_092425732.1

28. Glycine betaine transport via ABC system
   ATP [cytosol] + H2O [cytosol] + Glycine betaine [extracellular space] → ADP [cytosol] + Glycine betaine [cytosol] + H+ [cytosol] + Phosphate [cytosol]
   Genes: WP_092424991.1 and WP_092424994.1 and WP_092424996.1 and WP_092425504.1

29. Glycine betaine transport via proton symport, reversible
   Glycine betaine [extracellular space] + H+ [extracellular space] ⇌ Glycine betaine [cytosol] + H+ [cytosol]
   Genes: WP_092421700.1 or WP_092422514.1 or WP_092428371.1

30. Sn-Glycerol 3-phosphate transport via ABC system, EC 3.6.3.20
   ATP [cytosol] + H2O [cytosol] + Glycerol 3-phosphate [extracellular space] → ADP [cytosol] + Glycerol 3-phosphate [cytosol] + H+ [cytosol] + Phosphate [cytosol]
   Genes: (WP_092419601.1 and WP_092427419.1 and WP_092429353.1) or (WP_092419122.1 and WP_092419124.1 and WP_092419126.1 and WP_092419128.1) or (WP_092429267.1 and WP_092429269.1 and WP_092429355.1 and WP_092429923.1)

31. Hexadecanoate transport via proton symport
   H+ [periplasm] + Hexadecanoate (n-C16:0) [periplasm] → H+ [cytosol] + Hexadecanoate (n-C16:0) [cytosol]
   Genes: WP_092424187.1 or WP_092429708.1

32. Hexanesulfonate transport via ABC system
   ATP [cytosol] + H2O [cytosol] + Hexanesulfonate [extracellular space] → ADP [cytosol] + H+ [cytosol] + Phosphate [cytosol] + Hexanesulfonate [cytosol]
   Genes: WP_092419081.1 and WP_092424288.1 and WP_092426866.1

33. Mercury transport
   Hg2+ [extracellular space] ⇌ Hg2+ [cytosol]

34. L-histidine transport via ABC system, EC 3.6.3.21
   ATP [cytosol] + H2O [cytosol] + L-Histidine [extracellular space] → ADP [cytosol] + H+ [cytosol] + L-Histidine [cytosol] + Phosphate [cytosol]
   Genes: WP_092423938.1 and WP_092427178.1 and WP_092427180.1 and WP_092427183.1

35. L-isoleucine transport via ABC system
   ATP [cytosol] + H2O [cytosol] + L-Isoleucine [extracellular space] → ADP [cytosol] + H+ [cytosol] + L-Isoleucine [cytosol] + Phosphate [cytosol]
   Genes: WP_092422316.1 and WP_092428255.1 and WP_092429065.1 and WP_092430885.1 and WP_092430891.1

36. L isoleucine reversible transport via proton symport
   H+ [extracellular space] + L-Isoleucine [extracellular space] ⇌ H+ [cytosol] + L-Isoleucine [cytosol]
   Genes: WP_092428503.1

37. Inositol transport in via proton symport
   H+ [extracellular space] + Myo-Inositol [extracellular space] ⇌ H+ [cytosol] + Myo-Inositol [cytosol]

38. Isethionate transport via ABC system
   ATP [cytosol] + H2O [cytosol] + Isethionate [extracellular space] → ADP [cytosol] + H+ [cytosol] + Phosphate [cytosol] + Isethionate [cytosol]
   Genes: WP_092419081.1 and WP_092424288.1 and WP_092426866.1

39. Lactose transport via ABC system (import)
   ATP [cytosol] + H2O [cytosol] + Lactose [extracellular space] → ADP [cytosol] + H+ [cytosol] + Lactose [cytosol] + Phosphate [cytosol]
   Genes: WP_092429921.1 and WP_092429925.1 and WP_092429927.1

40. L-leucine transport via ABC system
   ATP [cytosol] + H2O [cytosol] + L-Leucine [extracellular space] → ADP [cytosol] + H+ [cytosol] + L-Leucine [cytosol] + Phosphate [cytosol]
   Genes: WP_092422316.1 and WP_092428255.1 and WP_092429065.1 and WP_092430885.1 and WP_092430891.1

41. L leucine reversible transport via proton symport
   H+ [extracellular space] + L-Leucine [extracellular space] ⇌ H+ [cytosol] + L-Leucine [cytosol]
   Genes: WP_092428503.1

42. L LACt3
   L-Lactate [cytosol] + H+ [extracellular space] → H+ [cytosol] + L-Lactate [extracellular space]
   Genes: WP_092422105.1

43. L lysine transport out via proton antiport reversible
   L-Lysine [cytosol] + H+ [extracellular space] → H+ [cytosol] + L-Lysine [extracellular space]
   Genes: WP_092431289.1

44. D malate transport in via proton symport
   H+ [extracellular space] + D-Malate [extracellular space] → H+ [cytosol] + D-Malate [cytosol]

45. L malate reversible transport via proton symport
   H+ [extracellular space] + L-Malate [extracellular space] ⇌ H+ [cytosol] + L-Malate [cytosol]
   Genes: WP_092425732.1

46. Maltose transport via ABC system, EC 3.6.3.19
   ATP [cytosol] + H2O [cytosol] + Maltose [extracellular space] → ADP [cytosol] + H+ [cytosol] + Maltose [cytosol] + Phosphate [cytosol]
   Genes: WP_092427093.1 and WP_092427096.1 and WP_092428965.1

47. MALTHPabc
   ATP [cytosol] + H2O [cytosol] + Maltoheptaose [extracellular space] → ADP [cytosol] + H+ [cytosol] + Maltoheptaose [cytosol] + Phosphate [cytosol]
   Genes: WP_092427093.1 and WP_092427096.1 and WP_092428965.1

48. L-methionine transport via ABC system
   ATP [cytosol] + H2O [cytosol] + L-Methionine [extracellular space] → ADP [cytosol] + H+ [cytosol] + L-Methionine [cytosol] + Phosphate [cytosol]
   Genes: WP_092420514.1 and WP_092420517.1 and WP_092420519.1

49. Magnesium transport in/out via permease (no H+)
   Magnesium [extracellular space] → Magnesium [cytosol]
   Genes: WP_092424039.1 or WP_092429572.1

50. Manganese transport via ABC system, EC 3.6.3.35
   ATP [cytosol] + H2O [cytosol] + Mn2+ [extracellular space] → ADP [cytosol] + H+ [cytosol] + Mn2+ [cytosol] + Phosphate [cytosol]
   Genes: WP_092425811.1

51. Methanesulfonate transport via ABC system
   ATP [cytosol] + H2O [cytosol] + Methanesulfonate [extracellular space] → ADP [cytosol] + H+ [cytosol] + Methanesulfonate [cytosol] + Phosphate [cytosol]
   Genes: WP_092419081.1 and WP_092424288.1 and WP_092426866.1

52. NADH: quinone oxidoreductas, NQR-type
   4 H+ [cytosol] + Sodium [cytosol] + Nicotinamide adenine dinucleotide - reduced [cytosol] + Ubiquinone-8 [cytosol] → Nicotinamide adenine dinucleotide [cytosol] + Ubiquinol-8 [cytosol] + 3 H+ [periplasm] + Sodium [periplasm]
   Genes: WP_092423005.1 and WP_092423007.1 and WP_092423009.1 and WP_092423011.1 and WP_092423013.1 and WP_092423015.1

53. Ammonia ireversible transport (periplasm)
   H+ [periplasm] + Ammonium [periplasm] → H+ [cytosol] + Ammonium [cytosol]
   Genes: WP_092427686.1

54. Nickel transport via ABC system, EC 3.6.3.24
   ATP [cytosol] + H2O [cytosol] + Nickel [extracellular space] → ADP [cytosol] + H+ [cytosol] + Nickel [cytosol] + Phosphate [cytosol]

55. O-antigen unit (O5) translocase
   H+ [periplasm] + Undecaprenyl diphosphate galactose-rhamnose-mannose-abequose-acetyl [cytosol] → H+ [cytosol] + Undecaprenyl diphosphate galactose-rhamnose-mannose-abequose-acetyl [periplasm]

56. O-antigen unit (O5) translocase
   Undecaprenyl diphosphate galactose-rhamnose-mannose-abequose-acetyl [periplasm] → Undecaprenyl diphosphate galactose-rhamnose-mannose-abequose-acetyl [extracellular space]

57. Octadecanoate transport via proton symport
   H+ [periplasm] + Octadecanoate (n-C18:0) [periplasm] → H+ [cytosol] + Octadecanoate (n-C18:0) [cytosol]
   Genes: WP_092428008.1

58. Octadecenoate transport via proton symport
   H+ [periplasm] + Octadecenoate (n-C18:1) [periplasm] → H+ [cytosol] + Octadecenoate (n-C18:1) [cytosol]
   Genes: WP_092428008.1

59. Phosphate transport via ABC system, EC 3.6.3.27
   ATP [cytosol] + H2O [cytosol] + Phosphate [extracellular space] → ADP [cytosol] + H+ [cytosol] + 2 Phosphate [cytosol]
   Genes: WP_092421366.1 or (WP_092421356.1 and WP_092421359.1 and WP_092421363.1 and WP_092421366.1)

60. Phosphate transport in/out via three Na+ symporter
   3 Sodium [extracellular space] + Phosphate [extracellular space] → 3 Sodium [cytosol] + Phosphate [cytosol]
   Genes: WP_092430273.1

61. Putrescine transport via ABC system, EC 3.6.3.31
   ATP [cytosol] + H2O [cytosol] + Putrescine [extracellular space] → ADP [cytosol] + H+ [cytosol] + Phosphate [cytosol] + Putrescine [cytosol]
   Genes: (WP_092420135.1 and WP_092420138.1 and WP_092420141.1 and WP_092420602.1) or (WP_092423155.1 and WP_092423157.1 and WP_092429139.1 and WP_092429145.1) or (WP_092423157.1 and WP_092426101.1 and WP_092426106.1 and WP_092428519.1) or (WP_092427676.1 and WP_092427678.1 and WP_092427680.1 and WP_092427991.1)

62. Ferredoxin:NAD oxidoreductase ( 2 protons traslocation)
   3 H+ [cytosol] + Nicotinamide adenine dinucleotide [cytosol] + Ferredoxin (reduced form 4:2) [cytosol] → Nicotinamide adenine dinucleotide - reduced [cytosol] + 2 H+ [extracellular space] + Ferredoxin (oxidized form 4:2) [cytosol]
   Genes: WP_092419718.1 and WP_092419720.1 and WP_092419722.1 and WP_092419724.1 and WP_092419727.1 and WP_092419731.1

63. L-serine transport via ABC system (periplasm)
   ATP [cytosol] + H2O [cytosol] + L-Serine [periplasm] → ADP [cytosol] + H+ [cytosol] + Phosphate [cytosol] + L-Serine [cytosol]
   Genes: WP_092421266.1 and WP_092421268.1 and WP_092421273.1 and WP_092421277.1 and WP_092421282.1

64. SKMt2
   H+ [extracellular space] + Shikimate [extracellular space] ⇌ H+ [cytosol] + Shikimate [cytosol]
   Genes: WP_092429552.1

65. Sulfate transport in via proton symport
   H+ [extracellular space] + Sulfate [extracellular space] → H+ [cytosol] + Sulfate [cytosol]
   Genes: WP_092425206.1 or WP_092427849.1

66. Spermidine transport via ABC system, EC 3.6.3.31
   ATP [cytosol] + H2O [cytosol] + Spermidine [extracellular space] → ADP [cytosol] + H+ [cytosol] + Phosphate [cytosol] + Spermidine [cytosol]
   Genes: (WP_092420135.1 and WP_092420138.1 and WP_092420141.1 and WP_092420602.1) or (WP_092423155.1 and WP_092423157.1 and WP_092429139.1 and WP_092429145.1) or (WP_092423157.1 and WP_092426101.1 and WP_092426106.1 and WP_092428519.1)

67. Sulfur diffusion
   Sulfur [extracellular space] ⇌ Sulfur [cytosol]
   Genes: none (spontaneous)

68. Sucrose transport via PEP:Pyr PTS
   Phosphoenolpyruvate [cytosol] + Sucrose [extracellular space] → Pyruvate [cytosol] + Sucrose 6-phosphate [cytosol]

69. Sucrose ABC transporter (periplasm)
   ATP [cytosol] + H2O [cytosol] + Sucrose [periplasm] → ADP [cytosol] + H+ [cytosol] + Phosphate [cytosol] + Sucrose [cytosol]
   Genes: WP_092421556.1 and WP_092421559.1 and WP_092421562.1 and WP_092427040.1

70. Sulfoacetate transport via ABC system
   ATP [cytosol] + H2O [cytosol] + Sulfoacetate [extracellular space] → ADP [cytosol] + H+ [cytosol] + Phosphate [cytosol] + Sulfoacetate [cytosol]
   Genes: WP_092419081.1 and WP_092424288.1 and WP_092426866.1

71. Sulfate transport via ABC system, EC 3.6.3.25
   ATP [cytosol] + H2O [cytosol] + Sulfate [extracellular space] → ADP [cytosol] + H+ [cytosol] + Phosphate [cytosol] + Sulfate [cytosol]
   Genes: WP_092427849.1

72. Tartrate/succinate antiporter
   Succinate [cytosol] + L-tartrate [extracellular space] ⇌ L-tartrate [cytosol] + Succinate [extracellular space]

73. Taurine transport via ABC system, EC 3.6.3.36
   ATP [cytosol] + H2O [cytosol] + Taurine [extracellular space] → ADP [cytosol] + H+ [cytosol] + Phosphate [cytosol] + Taurine [cytosol]
   Genes: (WP_092419081.1 and WP_092424288.1 and WP_092426866.1) or (WP_092424288.1 and WP_092424958.1 and WP_092424960.1)

74. Thiamine transport via ABC system
   ATP [cytosol] + H2O [cytosol] + Thiamin [extracellular space] → ADP [cytosol] + H+ [cytosol] + Phosphate [cytosol] + Thiamin [cytosol]
   Genes: WP_092424844.1 and WP_092424846.1 and WP_092424848.1

75. Trehalose  transport via ABC system
   ATP [cytosol] + H2O [cytosol] + Trehalose [extracellular space] → ADP [cytosol] + H+ [cytosol] + Phosphate [cytosol] + Trehalose [cytosol]
   Genes: WP_092427093.1 and WP_092427096.1 and WP_092428965.1

76. Thiosulfate transport via ABC system, EC 3.6.3.25
   ATP [cytosol] + H2O [cytosol] + Thiosulfate [extracellular space] → ADP [cytosol] + H+ [cytosol] + Phosphate [cytosol] + Thiosulfate [cytosol]
   Genes: WP_092427849.1

77. Tetradecanoate transport via proton symport
   H+ [periplasm] + Tetradecanoate (n-C14:0) [periplasm] → H+ [cytosol] + Tetradecanoate (n-C14:0) [cytosol]
   Genes: WP_092420447.1

78. Uracil transport in via proton symport
   H+ [extracellular space] + Uracil [extracellular space] → H+ [cytosol] + Uracil [cytosol]
   Genes: WP_092419553.1

79. L-valine transport via ABC system
   ATP [cytosol] + H2O [cytosol] + L-Valine [extracellular space] → ADP [cytosol] + H+ [cytosol] + Phosphate [cytosol] + L-Valine [cytosol]
   Genes: WP_092422316.1 and WP_092428255.1 and WP_092429065.1 and WP_092430885.1 and WP_092430891.1

80. L valine reversible transport via proton symport
   H+ [extracellular space] + L-Valine [extracellular space] ⇌ H+ [cytosol] + L-Valine [cytosol]
   Genes: WP_092428503.1

81. Xanthine transport in via proton symport
   H+ [extracellular space] + Xanthine [extracellular space] → H+ [cytosol] + Xanthine [cytosol]
   Genes: WP_092422752.1

82. D-xylose transport via ABC system
   ATP [cytosol] + H2O [cytosol] + D-Xylose [extracellular space] → ADP [cytosol] + H+ [cytosol] + Phosphate [cytosol] + D-Xylose [cytosol]
   Genes: (WP_092420197.1 and WP_092422953.1 and WP_092431050.1) or (WP_092422921.1 and WP_092422923.1 and WP_092428632.1) or (WP_092427093.1 and WP_092427096.1 and WP_092428965.1)

83. D-ribose transport via ABC system, EC 3.6.3.17
   ATP [cytosol] + H2O [cytosol] + D-Ribose [extracellular space] → ADP [cytosol] + H+ [cytosol] + Phosphate [cytosol] + D-Ribose [cytosol]
   Genes: (WP_092427093.1 and WP_092427096.1 and WP_092428965.1) or (WP_092419630.1 and WP_092422953.1 and WP_092429117.1 and WP_092431052.1) or (WP_092422931.1 and WP_092422933.1 and WP_092423267.1 and WP_092423269.1) or (WP_092422953.1 and WP_092427479.1 and WP_092429117.1 and WP_092431052.1)

84. D ribose transport out via ABC system
   ATP [cytosol] + H2O [cytosol] + D-Ribose [cytosol] → ADP [cytosol] + H+ [cytosol] + Phosphate [cytosol] + D-Ribose [extracellular space]
   Genes: WP_092419630.1 and WP_092422953.1 and WP_092429117.1 and WP_092431052.1

85. Zinc transport out via antiport
   Zinc [cytosol] + H+ [extracellular space] + Potassium [extracellular space] → H+ [cytosol] + Potassium [cytosol] + Zinc [extracellular space]
   Genes: WP_092425443.1

86. Zinc transport via ABC system, EC 3.6.3.5
   ATP [cytosol] + H2O [cytosol] + Zinc [extracellular space] → ADP [cytosol] + H+ [cytosol] + Phosphate [cytosol] + Zinc [cytosol]
   Genes: WP_092425811.1

Genes: WP_092422316.1, WP_092428255.1, WP_092429065.1, WP_092430885.1, WP_092430891.1, WP_092430574.1, WP_092419081.1, WP_092424288.1, WP_092426866.1, WP_092425443.1, WP_092424991.1, WP_092424994.1, WP_092424996.1, WP_092425504.1, WP_092423315.1, WP_092425778.1, WP_092420447.1, WP_092426391.1, WP_092424751.1, WP_092427407.1, WP_092429277.1, WP_092423538.1, WP_092425732.1, WP_092427093.1, WP_092427096.1, WP_092428965.1, WP_092419488.1, WP_092430222.1, WP_092430309.1, WP_092422887.1, WP_092427296.1, WP_092428167.1, WP_092423513.1, WP_092428181.1, WP_092428185.1, WP_092421700.1, WP_092422514.1, WP_092428371.1, WP_092419601.1, WP_092427419.1, WP_092429353.1, WP_092419122.1, WP_092419124.1, WP_092419126.1, WP_092419128.1, WP_092429267.1, WP_092429269.1, WP_092429355.1, WP_092429923.1, WP_092424187.1, WP_092429708.1, WP_092423938.1, WP_092427178.1, WP_092427180.1, WP_092427183.1, WP_092428503.1, WP_092429921.1, WP_092429925.1, WP_092429927.1, WP_092422105.1, WP_092431289.1, WP_092420514.1, WP_092420517.1, WP_092420519.1, WP_092424039.1, WP_092429572.1, WP_092425811.1, WP_092423005.1, WP_092423007.1, WP_092423009.1, WP_092423011.1, WP_092423013.1, WP_092423015.1, WP_092427686.1, WP_092428008.1, WP_092421366.1, WP_092421356.1, WP_092421359.1, WP_092421363.1, WP_092430273.1, WP_092420135.1, WP_092420138.1, WP_092420141.1, WP_092420602.1, WP_092423155.1, WP_092423157.1, WP_092429139.1, WP_092429145.1, WP_092426101.1, WP_092426106.1, WP_092428519.1, WP_092427676.1, WP_092427678.1, WP_092427680.1, WP_092427991.1, WP_092419630.1, WP_092422953.1, WP_092429117.1, WP_092431052.1, WP_092422931.1, WP_092422933.1, WP_092423267.1, WP_092423269.1, WP_092427479.1, WP_092419718.1, WP_092419720.1, WP_092419722.1, WP_092419724.1, WP_092419727.1, WP_092419731.1, WP_092421266.1, WP_092421268.1, WP_092421273.1, WP_092421277.1, WP_092421282.1, WP_092429552.1, WP_092425206.1, WP_092427849.1, WP_092421556.1, WP_092421559.1, WP_092421562.1, WP_092427040.1, WP_092424958.1, WP_092424960.1, WP_092424844.1, WP_092424846.1, WP_092424848.1, WP_092419553.1, WP_092422752.1, WP_092420197.1, WP_092431050.1, WP_092422921.1, WP_092422923.1, WP_092428632.1